Organism: Acidianus hospitalis W1. Proteins placed by automatic annotation (unreviewed entries).

Sub-pathway: L-seryl-tRNA(Sec) from L-serine and tRNA(Sec)
Step 1 of 1: serine--tRNA ligase (EC 6.1.1.11). Genes: serS (Ahos_1141, F4BA28)
  tRNA(Sec) + L-serine + ATP = L-seryl-tRNA(Sec) + AMP + diphosphate + H(+) [RHEA:42580]
  tRNA(Ser) + L-serine + ATP = L-seryl-tRNA(Ser) + AMP + diphosphate + H(+) [RHEA:12292]

Pathway: selenocysteinyl-tRNA(Sec) biosynthesis (aminoacyl-trna biosynthesis) in Acidianus hospitalis W1.
